# O-Antigen nucleotide sugar biosynthesis - Ligilactobacillus animalis
KEGG pathway lani00541
Organism: Ligilactobacillus animalis (Prokaryotes > Bacteria > Bacilli > Ligilactobacillus)
Projected from a reference pathway through KEGG orthologs, so not all of it need apply to this organism.
Only part of this genome's gene assignments is listed here.
Class: Metabolism > Glycan biosynthesis and metabolism

[dTDP-L-Rha biosynthesis, Glc-1P => dTDP-L-Rha (module M00793, complete in this genome)]
1) D-Glucose 1-phosphate => dTDP-glucose. dTTP + D-Glucose 1-phosphate <=> Diphosphate + dTDP-glucose (R02328, EC 2.7.7.24). Catalysed by glucose-1-phosphate thymidylyltransferase: rfbA (FAX13_00810).
2) dTDP-glucose => dTDP-4-oxo-6-deoxy-D-glucose. dTDP-glucose <=> dTDP-4-oxo-6-deoxy-D-glucose + H2O (R06513, EC 4.2.1.46). Catalysed by dTDP-glucose 4,6-dehydratase: rfbB (FAX13_00820).
3) dTDP-4-oxo-6-deoxy-D-glucose <=> dTDP-4-dehydro-beta-L-rhamnose (R06514, EC 5.1.3.13). Catalysed by dTDP-4-dehydrorhamnose 3,5-epimerase: rfbC (FAX13_00815).
4) dTDP-4-dehydro-beta-L-rhamnose => dTDP-L-rhamnose. dTDP-L-rhamnose + NADP+ <=> dTDP-4-dehydro-beta-L-rhamnose + NADPH + H+ (R02777, EC 1.1.1.133). Catalysed by dTDP-4-dehydrorhamnose reductase: rfbD (FAX13_00825).

[Further reactions]
* D-Glucose 1-phosphate <=> UDP-glucose. UTP + D-Glucose 1-phosphate <=> Diphosphate + UDP-glucose (R00289, EC 2.7.7.9). Catalysed by UTP--glucose-1-phosphate uridylyltransferase: galU (FAX13_02340).
* N-Acetyl-alpha-D-glucosamine 1-phosphate => UDP-N-acetyl-alpha-D-glucosamine. UTP + N-Acetyl-alpha-D-glucosamine 1-phosphate <=> Diphosphate + UDP-N-acetyl-alpha-D-glucosamine (R00416, EC 2.7.7.23). Catalysed by bifunctional UDP-N-acetylglucosamine pyrophosphorylase / glucosamine-1-phosphate N-acetyltransferase: glmU (FAX13_07635).

[Modules complete in this genome]
* dTDP-L-Rha biosynthesis, Glc-1P => dTDP-L-Rha (M00793)
